Galactose metabolism in Proteobacteria bacterium CAG:495 (metagenomic species pangenome msp_0642)
Subsystem of Gut microbiome atlas model msp_0642, a genome-scale metabolic model of Proteobacteria bacterium CAG:495 (metagenomic species pangenome msp_0642). It holds 4 reactions.
The model file names no subsystems; reactions are grouped by the subsystem or pathway that their identifiers have in BiGG, VMH, KEGG or MetaCyc, so a group may be only a fragment of its pathway.

- UDP-glucose <-> UDP-galactose in the cytosol. UDPglucose 4-epimerase (EC 5.1.3.2), no gene assigned.
- ATP + D-Tagatose 6-phosphate -> ADP + D-Tagatose 1,6-biphosphate in the cytosol. ATP:D-tagatose-6-phosphate 1-phosphotransferase (EC 2.7.1.11, 2.7.1.144, 2.7.1.145, 2.7.1.56), no gene assigned.
- NADH + H+ + Galactose <-> NAD + Dulcose in the cytosol. D-Galactose:NAD+ 1-oxidoreductase (EC 1.1.1.21), no gene assigned.
- NADPH + H+ + Galactose <-> NADP + Dulcose in the cytosol. D-Galactose:NADP+ 1-oxidoreductase (EC 1.1.1.21), no gene assigned.